L-proline degradation into L-glutamate in Cryptococcus deuterogattii R265

Class: Amino-acid degradation. Proteins placed by automatic annotation (unreviewed entries).

Sub-pathway: L-glutamate from L-proline
Step 2 of 2: L-glutamate gamma-semialdehyde dehydrogenase (EC 1.2.1.88). Genes: CNBG_9455 (A0A0L6DHA2)
  L-glutamate 5-semialdehyde + NAD(+) + H2O = L-glutamate + NADH + 2 H(+) [RHEA:30235]
